RNA biosynthesis > organelle machinery > RNA polymerase activities > plastid-encoded RNA polymerase (PEP) complex > core components
Avicennia marina, MapMan bin assignment (PLAZA 5.0)

Identifier: 15.6.1.2.1
Parent bin: RNA biosynthesis > organelle machinery > RNA polymerase activities > plastid-encoded RNA polymerase (PEP) complex
Child terms with annotated genes: RNA biosynthesis > organelle machinery > RNA polymerase activities > plastid-encoded RNA polymerase (PEP) complex > core components > core component RpoA (1)

RNA biosynthesis > organelle machinery > RNA polymerase activities > plastid-encoded RNA polymerase (PEP) complex > core components > core component RpoA (1):
MSTRG.11748
